Biosynthesis of protectins

Organism: Bos taurus
Source: Reactome R-BTA-9018681; GO: long-chain fatty acid biosynthetic process (GO:0042759)

Inferred computationally, by protein orthology, from the curated human pathway; names of forms and residue numbers follow that pathway's proteins.

Parent pathway: Biosynthesis of DHA-derived SPMs

PMID: 24262603, 25139562, 26545300, 28694914, 25359497

Steps, following the curated links (steps without a link are placed after those that make their inputs):

(1) ALOX15 dehydrogenates 17(R)-Hp-DHA to 17R(16)-epoxy-DHA
17(R)-Hp-DHA + NADP+ -> NADPH + 17R(16)-epoxy-DHA
Takes place in: cytosol
Catalyst: ALOX15, arachidonate 15-lipoxygenase activity (EC 1.13.11.33)
Where:
  17(R)-Hp-DHA = (4Z,7Z,10Z,13Z,15E,17R,19Z)-17-hydroperoxydocosahexaenoic acid
  17R(16)-epoxy-DHA = 17R,(16)-epoxy-(4Z,7Z,10Z,13Z,19Z)-docosahexa-4,7,10,13,15,19-enoate
PMID: 21867913
Follows, from another pathway: Ac-PTGS2 dimer oxidises DHA to 17(R)-Hp-DHA (in Biosynthesis of DHA-derived SPMs)
Followed by: step 2

(2) LTA4H:Zn2+ hydrolyses 17R(16)-epoxy-DHA to AT-(N)PD1
H2O + 17R(16)-epoxy-DHA -> AT-(N)PD1
Takes place in: cytosol
Catalyst: LTA4H:Zn2+, epoxide hydrolase activity (EC 3.3.2.10)
Where:
  AT-(N)PD1 = aspirin-triggered protectin D1(1-)
  LTA4H:Zn2+ = complex of LTA4H, Zn2+
PMID: 21867913, 2995393

(3) LTA4H:Zn2+ hydrolyses 16S,17S-epoxy-DHA to (N)PD1
H2O + 16S,17S-epoxy-DHA -> (N)PD1
Takes place in: cytosol
Catalyst: LTA4H:Zn2+, epoxide hydrolase activity (EC 3.3.2.10)
Where:
  16S,17S-epoxy-DHA = (16S,17S)-epoxy-(4Z,7Z,10Z,12E,14E,19Z)-docosahexaenoate
  (N)PD1 = protectin D1(1-)
PMID: 12590139, 16424216, 2995393
Follows, from another pathway: ALOX15 dehydrogenates 17(S)-Hp-DHA to 16S,17S-epoxy-DHA (in Biosynthesis of DHA-derived SPMs)
Followed by: step 4

(4) CYP1, CYP2 hydroxylate (N)PD1 to 22-OH-(N)PD1
(N)PD1 + NADPH + O2 + H+ -> H2O + 22-OH-(N)PD1 + NADP+
Takes place in: cytosol
Catalyst: CYP1A1, CYP1A2 [endoplasmic reticulum membrane], monooxygenase activity
Where:
  22-OH-(N)PD1 = 22-hydroxyprotectin D1(1-)
  CYP1A1, CYP1A2 = any of CYP1A1, CYP1A2
PMID: 23956430, 28694914, 26545300, 25247845

(5) ALOX15 oxidises 17(S)-Hp-DHA to PDX
17(S)-Hp-DHA + O2 -> PDX
Takes place in: cytosol
Catalyst: ALOX15, arachidonate 15-lipoxygenase activity (EC 1.13.11.33)
Where:
  17(S)-Hp-DHA = (4Z,7Z,10Z,13Z,15E,17S,19Z)-17-hydroperoxydocosahexaenoate
  PDX = (4Z,7Z,10S,11E,13Z,15E,17S,19Z)-10,17-dihydroxydocosahexaenoic acid
PMID: 12590139, 19818771, 16424216
Follows, from another pathway: ALOX15 oxidises DHA to 17(S)-Hp-DHA (in Biosynthesis of DHA-derived SPMs)

Members (4): ALOX15, CYP1A1, CYP1A2, LTA4H